Cell cycle organisation > mitosis and meiosis > metaphase to anaphase transition > Anaphase-Promoting Complex/Cyclosome (APC/C)-dependent ubiquitination > E2 ubiquitin-conjugating protein
Sorghum bicolor, MapMan bin assignment (PLAZA 5.0)

Identifier: 13.3.3.1.2
Parent bin: Cell cycle organisation > mitosis and meiosis > metaphase to anaphase transition > Anaphase-Promoting Complex/Cyclosome (APC/C)-dependent ubiquitination

Genes assigned to this bin (2):
- LOC8054646 (ubiquitin-conjugating enzyme E2 19)
- LOC8060563 (ubiquitin-conjugating enzyme E2 20)
